EMBL GEMs Rhodococcus tukisamuensis NBRC 100609: Polyprenyl Metabolism
Organism: Rhodococcus tukisamuensis NBRC 100609
4 reactions and 1 gene.
The model file names no subsystems; reactions are grouped by the subsystem or pathway that their identifiers have in BiGG, VMH, KEGG or MetaCyc, so a group may be only a fragment of its pathway.

- Farnesyl diphosphate + 7 Isopentenyl diphosphate -> 7 Diphosphate + (E,E,E,E,E,E,E,Z,Z) Decaprenyl diphosphate in the cytosol. DCPDPS, no gene assigned.
- Isopentenyl diphosphate + (E,E,E,E,E,E,E,Z,Z) Decaprenyl diphosphate -> Diphosphate + Undecaprenyl diphosphate in the cytosol. UDPDPS2, encoded by WP_072845846.1.
- Farnesyl diphosphate + 7 Isopentenyl diphosphate -> 7 Diphosphate + All trans Decaprenyl diphosphate in the cytosol. Decaprenyl synthase (EC 2.5.1.91), no gene assigned.
- Isopentenyl diphosphate + All trans Decaprenyl diphosphate -> Diphosphate + Undecaprenyl diphosphate in the cytosol. Undecaprenyl-diphosphate synthase, encoded by WP_072845846.1.